L-serine biosynthesis in Paraburkholderia phymatum STM815

Class: Amino-acid biosynthesis. Proteins placed by automatic annotation (unreviewed entries).

Sub-pathway: L-serine from 3-phospho-D-glycerate
Step 3 of 3: phosphoserine phosphatase (EC 3.1.3.3). Genes: Bphy_0978 (B2JG85)
  O-phospho-L-serine + H2O = L-serine + phosphate [RHEA:21208]
  O-phospho-D-serine + H2O = D-serine + phosphate [RHEA:24873]
